Organism: Williamsia sterculiae. Proteins placed by automatic annotation (unreviewed entries).

Other members. Genes: SAMN05445060_3586 (A0A1N7H664)

Pathway: trehalose biosynthesis (glycan biosynthesis) in Williamsia sterculiae.
